# LOC103335082 targets

Organism: Prunus mume
Source: PlantRegMap
Method: promoter scan with the factor's binding motif, no further support

Genes with the motif in their promoter (94):
LOC103335118, LOC103329641, LOC103336784, LOC103338591, LOC103331016, LOC103332327, LOC103337599, LOC103333251, LOC103342972, LOC103330899, LOC103320449, LOC103320903, LOC107881158, LOC103334710, LOC103324166, LOC103320879, LOC103325659, LOC103328947, LOC103327871, LOC103325311, LOC103338044, LOC103343062, LOC103330062, LOC103334157, LOC103328874,
LOC103330348, LOC103338374, LOC103342505, LOC103343118, LOC103340945, LOC103322490, LOC103338478, LOC103328534, LOC103325698, LOC103329521, LOC103343223, LOC107881423, LOC103325531, LOC103326798, LOC103329944, LOC103322830, LOC103329514, LOC103329642, LOC103343683, LOC103343267, LOC103339331, LOC103330687, LOC103322259, LOC103324258, LOC103320877,
LOC103334156, LOC103342968, LOC103327607, LOC103322433, LOC103319643, LOC103330170, LOC103327167, LOC107881454, LOC103326193, LOC103327397, LOC103326487, LOC103320692, LOC103321197, LOC103334403, LOC103339466, LOC103338147, LOC103322509, LOC103341835, LOC103319079, LOC103323714, LOC103332678, LOC103342535, LOC103332198, LOC103336510, LOC103319897,
LOC103340944, LOC103318885, LOC103319187, LOC103335320, LOC103335945, LOC103321440, LOC103338213, LOC103339196, LOC103336255, LOC103326683, LOC103341004, LOC103332374, LOC103331800, LOC103327524, LOC103322518, LOC103337987, LOC103329228, LOC103321163, LOC103331528
